Molybdopterin biosynthesis in Eudyptes filholi

Class: Cofactor biosynthesis. Proteins placed by automatic annotation (unreviewed entries).

Member: molybdopterin molybdotransferase (EC 2.10.1.1); molybdopterin adenylyltransferase (EC 2.7.7.75). Genes: GPHN (FQV13_0000153, A0A8K0BU41)
  adenylyl-molybdopterin + molybdate = Mo-molybdopterin + AMP + H(+) [RHEA:35047]
  molybdopterin + ATP + H(+) = adenylyl-molybdopterin + diphosphate [RHEA:31331]
Member: cyclic pyranopterin monophosphate synthase (EC 4.6.1.17); GTP 3',8-cyclase (EC 4.1.99.22). Genes: MOCS1 (FQV13_0014692, A0A8K0BAR2)
  (8S)-3',8-cyclo-7,8-dihydroguanosine 5'-triphosphate = cyclic pyranopterin phosphate + diphosphate [RHEA:49580]
  GTP + AH2 + S-adenosyl-L-methionine = (8S)-3',8-cyclo-7,8-dihydroguanosine 5'-triphosphate + 5'-deoxyadenosine + L-methionine + A + H(+) [RHEA:49576]
Other members. Genes: MOCS2_1 (FQV13_0002325, A0A8K0FT94)
